One subsystem of EMBL GEMs Imtechella halotolerans K1, a genome-scale metabolic model of Imtechella halotolerans K1: 8 reactions and 9 genes.
The model file names no subsystems; reactions are grouped by the subsystem or pathway that their identifiers have in BiGG, VMH, KEGG or MetaCyc, so a group may be only a fragment of its pathway.

- L-Alanine ⇌ D-Alanine in the cytosol. Alanine racemase (EC 5.1.1.1), encoded by WP_008236521.1.
- D-Alanine + FAD + H2O → FADH2 + Ammonium + Pyruvate in the cytosol. D-Amino acid dehydrogenase (EC 1.4.99.1), encoded by WP_008237483.1.
- 2-Oxoglutarate + L-Alanine ⇌ L-Glutamate + Pyruvate in the cytosol. L-alanine transaminase (EC 2.6.1.2), encoded by WP_040488631.1.
- 2-Oxoglutarate + L-Aspartate ⇌ L-Glutamate + Oxaloacetate in the cytosol. Aspartate transaminase (EC 2.6.1.1), encoded by WP_008238499.1 or WP_040488518.1 or WP_040488631.1.
- L-Asparagine + H2O → L-Aspartate + Ammonium in the periplasm. L-asparaginase (EC 3.5.1.38), encoded by WP_008237533.1.
- L-Asparagine + H2O → L-Aspartate + Ammonium in the cytosol. L-asparaginase (EC 3.5.1.38), encoded by WP_008236582.1 or WP_008237533.1.
- L-Aspartate + ATP + L-Glutamine + H2O → AMP + L-Asparagine + L-Glutamate + H+ + Diphosphate in the cytosol. Asparagine synthase (glutamine-hydrolysing) (EC 6.3.5.4), encoded by WP_008239373.1.
- L-Aspartate + H2O + O2 → Hydrogen peroxide + Ammonium + Oxaloacetate in the cytosol. L-aspartate oxidase (EC 1.4.3.2), encoded by WP_008237036.1.

Genes: WP_008236521.1, WP_040488631.1, WP_008236582.1, WP_008237533.1, WP_008239373.1, WP_008237036.1, WP_008238499.1, WP_040488518.1, WP_008237483.1

Subsystem: Alanine and Aspartate Metabolism